Organism: Arabidopsis thaliana
Source: MapMan bin assignment (MapMan store resource 532)

Genes assigned to this bin (10):
PSKR2 BRL2 BRL3 AT1G74360 BRI1 BRL1 AT5G42440 PSY1R PSKR1 EMS1

MapMan bin: Protein modification > phosphorylation > TKL protein kinase superfamily > LRR-X protein kinase families > protein kinase (LRR-Xb)
Identifier: 18.4.1.10.2
Parent bin: Protein modification > phosphorylation > TKL protein kinase superfamily > LRR-X protein kinase families
